Organism: Arabidopsis halleri
Source: AhalleriCyc enzyme list, placed on PMN pathways by enzyme name (computationally predicted pathway/genome database)

Steps:
1. GDP-α-D-mannose <=> GDP-β-L-gulose (EC 5.1.3)
   enzyme: GDP-mannose 3,5-epimerase, encoded by Ah6G31440
2. GDP-β-L-gulose + phosphate => H+ + β-L-gulose 1-phosphate + GDP (EC 2.7.7)
   no enzyme is linked to this step in the database
3. β-L-gulose 1-phosphate + H2O => L-gulopyranose + phosphate (EC 3.1.3)
   no enzyme is linked to this step in the database
4. L-gulopyranose + NAD+ => L-gulono-1,4-lactone + NADH + H+ (EC 1.1.1)
   no enzyme is linked to this step in the database
5. L-gulono-1,4-lactone + 2 oxidized c-type cytochrome => L-ascorbate + 2 reduced c-type cytochrome + 3 H+ (EC 1.3.2)
   no enzyme is linked to this step in the database

Genes (1): Ah6G31440

Pathway name: L-ascorbate biosynthesis II (L-gulose pathway)

Identifier: PWY4FS-11
Synonyms: vitamin C biosynthesis; L-ascorbic acid biosynthesis II
Pathway class: Ascorbate Biosynthesis
Evidence in the reference record: computational

Summary (from the reference record of this pathway):
Ascorbate (vitamin C) is an important antioxidant and an enzyme cofactor. Higher plants and higher animals (but not humans) can synthesize ascorbate. Plants provide the major dietary vitamin C source for humans. The plant ascorbate biosynthesis pathways have only been recently proposed. They differ from what was found in mammals. About the different routes of ascorbate biosynthesis in plants: The existence of alternative routes in plants and the contribution of each route to ascorbate biosynthesis in vivo have been under debate. Wheeler et al originally proposed a so called linear L-galactose pathway (see L-ascorbate biosynthesis I (L-galactose pathway)) that will require PMI (phosphomannose isomerase), PMM (phosphomannomutase) and VTC1 (GDP-D-mannose pyrophosphorylase) among the others [PMID 9620799]. The failure of detecting PMI activity in many plants in the past has prompted the search for alternative routes and the subsequent proposal of the L-gulose pathway (depicted here) [PMID 12954627], VTC2 cycle (see VTC2 cycle) [PMID 17485667], and extended VTC2 cycle (see extended VTC2 cycle) [PMID 17950389]. However, the recent detection of PMI activity in Arabidopsis, the lower ascorbate contents observed in a PMI silencing line of tobacco, and conversely the higher ascorbate contents obtained in a PMI over-expressing line, and the lower ascorbate levels in the Arabidopsis VTC1 mutants all argue in favor of the linear L-galactose pathway (reviewed in [PMID 18824398]). Another controversial is on VTC2/VTC5. Two activities of VTC2 have been reported, GDP-L-galactose phosphorylase and GDP-L-galactose: hexose-1-P guanylyltransferase. One study suggested the major activity of VTC2 being the guanylyltransferase activity [PMID 17485667], whereas another study suggested phosphorylase being the major activity of VTC2 [PMID 17462988]. The guanylyltransferase activity is critical for the VTC2 cycle and the extended VTC2 cycle. Nonetheless, both activities lead to the formation of L-galactose-1-P, an intermediate in the L-galactose pathway. Arabidopsis double mutants of VTC2/VTC5 are seedling lethal, which can be rescued by supplementation with L-galactose [PMID 17877701]. It demonstrates that the L-galactose pathway is a critical source of ascorbate, at least in Arabidopsis. The extended VTC2 cycle, includes an extra yet unidentified enzyme in comparison with the VTC2 cycle. The putative GDP-D-mannose 2"-epimerase catalyzes the reversible conversion of GDP-D-glucose to GDP-D-mannose. GDP-D-glucose, that can be formed by VTC2, strongly inhibits the GDP-D-mannose 3",5"-epimerase, another enzyme in the VTC2 cycle. Thus, the conversion of the "toxic" GDP-D-glucose by the extended VTC2 cycle puts the pathway in favor over the original VTC2 cycle (reviewed in [PMID 17950389]). In addition, the extended VTC2 cycle can make direct use of D-glucose-1-P which is derived from photosynthesis. The intermediate GDP-sugars in ascorbate biosynthesis are also substrates for cell wall polysaccharides and protein glycosylation. About this pathway: GDP-D-mannose 3",5"-epimerase converts GDP-D-mannose not only to GDP-L-galactose, an intermediate in the L-galactose pathway, but also to GDP-L-gulose. This finding prompted the proposal of the L-gulose pathway. Further more, feeding Arabidopsis cells with L-gulose or L-gulose-1,4-lactone increased ascorbate level. It again supports the existence of the L-gulose route [PMID 12954627]. The L-galactose dehydrogenase purified from pea was shown active with L-gulose, although the enzyme's substrate specificity with L-gulose (Km= 3.7 mM) was very low comparing with its preferred substrate L-galactose (Km= 0.43 mM) [PMID 12047629]. It remains to be determined whether it is has a biological role in the L-gulose pathway. L-gulose-1,4-lactone dehydrogenase activity was detected in potato tubers, in both the mitochondrial and cytosolic cell fractions [PMID 12954627].
